Clusters of the STRING functional association network
Organism: Actinomadura madurae
Each line gives the genes, then the name.

SFN30378.1 (Predicted arabinose efflux permease, MFS family); SFN30402.1 (Regulatory protein, arsR family); SFN96652.1 (Membrane protein YfhO); SFN98777.1 (Hypothetical protein); SFO32082.1 (RHS repeat-associated core domain-containing protein); SFO32103.1 (Concanavalin A-like lectin/glucanases superfamily protein); SFO66210.1 (Sugar-specific transcriptional regulator TrmB); SFO66228.1 (PA domain-containing protein); SFO76637.1 (Gas vesicle protein K); SFO76664.1 (Gas vesicle protein); SFO76682.1 (Gas vesicle synthesis protein GvpL/GvpF); SFO76706.1 (Gas vesicle protein); SFO76734.1 (Gas vesicle synthesis protein GvpO); SFO76753.1 (Gas vesicle protein G); SFO76777.1 (Gas vesicle synthesis protein GvpL/GvpF); gvpA (Gas vesicle protein); SFO76819.1 (Hypothetical protein); SFO76868.1 (Hypothetical protein); SFO76910.1 (Na+/H+ antiporter subunit); SFO77031.1 (Hypothetical protein); SFO74306.1 (Hypothetical protein); SFO74322.1 (Hypothetical protein); SFO74340.1 (Pimeloyl-ACP methyl ester carboxylesterase); SFO90118.1 (CO dehydrogenase maturation factor); SFP01032.1 (Serine protease, subtilisin family); SFP25045.1 (Uncharacterized membrane protein); SFP18711.1 (Predicted protein); SFP41508.1 (Hypothetical protein); SFP41547.1 (Flavin-dependent oxidoreductase, luciferase family (includes alkanesul); SFP54104.1 (Predicted arabinose efflux permease, MFS family); SFP60944.1 (Polyketide cyclase / dehydrase and lipid transport); SFP60983.1 (Uncharacterized membrane protein); SFP61785.1 (MarR family protein); SFP54132.1 (Helix-turn-helix domain-containing protein); SFQ05645.1 (Pimeloyl-ACP methyl ester carboxylesterase); SFQ05683.1 (DNA-binding transcriptional activator of the SARP family); SFQ24652.1 (Hypothetical protein) -> Mostly uncharacterized, incl. Vacuole, and Polyketide cyclase/dehydrase-like ORF3
SFN96652.1 (Membrane protein YfhO); SFO76637.1 (Gas vesicle protein K); SFO76664.1 (Gas vesicle protein); SFO76682.1 (Gas vesicle synthesis protein GvpL/GvpF); SFO76706.1 (Gas vesicle protein); SFO76734.1 (Gas vesicle synthesis protein GvpO); SFO76753.1 (Gas vesicle protein G); SFO76777.1 (Gas vesicle synthesis protein GvpL/GvpF); gvpA (Gas vesicle protein); SFO76819.1 (Hypothetical protein); SFO76868.1 (Hypothetical protein); SFO76910.1 (Na+/H+ antiporter subunit); SFO77031.1 (Hypothetical protein); SFP25045.1 (Uncharacterized membrane protein); SFP18711.1 (Predicted protein); SFP60944.1 (Polyketide cyclase / dehydrase and lipid transport); SFP60983.1 (Uncharacterized membrane protein); SFP61785.1 (MarR family protein); SFQ05645.1 (Pimeloyl-ACP methyl ester carboxylesterase); SFQ05683.1 (DNA-binding transcriptional activator of the SARP family); SFQ24652.1 (Hypothetical protein) -> Mixed, incl. Vacuole, and Polyketide cyclase/dehydrase-like ORF3
SFO76637.1 (Gas vesicle protein K); SFO76664.1 (Gas vesicle protein); SFO76682.1 (Gas vesicle synthesis protein GvpL/GvpF); SFO76706.1 (Gas vesicle protein); SFO76734.1 (Gas vesicle synthesis protein GvpO); SFO76753.1 (Gas vesicle protein G); SFO76777.1 (Gas vesicle synthesis protein GvpL/GvpF); gvpA (Gas vesicle protein); SFP25045.1 (Uncharacterized membrane protein); SFP60944.1 (Polyketide cyclase / dehydrase and lipid transport); SFP60983.1 (Uncharacterized membrane protein) -> Vacuole, and Polyketide cyclase/dehydrase-like ORF3
SFO76637.1 (Gas vesicle protein K); SFO76706.1 (Gas vesicle protein); SFO76734.1 (Gas vesicle synthesis protein GvpO); SFO76777.1 (Gas vesicle synthesis protein GvpL/GvpF); gvpA (Gas vesicle protein) -> Vacuole
SFN96652.1 (Membrane protein YfhO); SFP18711.1 (Predicted protein); SFP61785.1 (MarR family protein); SFQ05645.1 (Pimeloyl-ACP methyl ester carboxylesterase); SFQ05683.1 (DNA-binding transcriptional activator of the SARP family); SFQ24652.1 (Hypothetical protein) -> Mixed, incl. Lytic endotransglycosylase activity, and Chloroalkane and chloroalkene degradation
SFN30378.1 (Predicted arabinose efflux permease, MFS family); SFN30402.1 (Regulatory protein, arsR family); SFN98777.1 (Hypothetical protein); SFO32082.1 (RHS repeat-associated core domain-containing protein); SFO32103.1 (Concanavalin A-like lectin/glucanases superfamily protein); SFO66210.1 (Sugar-specific transcriptional regulator TrmB); SFO66228.1 (PA domain-containing protein); SFO90118.1 (CO dehydrogenase maturation factor); SFP01032.1 (Serine protease, subtilisin family); SFP41508.1 (Hypothetical protein); SFP41547.1 (Flavin-dependent oxidoreductase, luciferase family (includes alkanesul); SFP54104.1 (Predicted arabinose efflux permease, MFS family); SFP54132.1 (Helix-turn-helix domain-containing protein) -> Mostly uncharacterized, incl. Intein N-terminal splicing region, and Sugar-specific transcriptional regulator TrmB
SFN30378.1 (Predicted arabinose efflux permease, MFS family); SFN30402.1 (Regulatory protein, arsR family); SFN98777.1 (Hypothetical protein); SFO66210.1 (Sugar-specific transcriptional regulator TrmB); SFO66228.1 (PA domain-containing protein) -> Mixed, incl. Sugar-specific transcriptional regulator TrmB, and YjbR-like superfamily
SFO90118.1 (CO dehydrogenase maturation factor); SFP41508.1 (Hypothetical protein); SFP41547.1 (Flavin-dependent oxidoreductase, luciferase family (includes alkanesul); SFP54104.1 (Predicted arabinose efflux permease, MFS family); SFP54132.1 (Helix-turn-helix domain-containing protein) -> Mixed, incl. CobQ/CobB/MinD/ParA nucleotide binding domain, and Helix_turn_helix, Arsenical Resistance Operon Repressor
SFO56368.1 (Thiamine biosynthesis lipoprotein); SFO59495.1 (Major Facilitator Superfamily protein); SFO59516.1 (DNA-binding transcriptional regulator, MarR family); SFO59537.1 (Flavin-dependent oxidoreductase, luciferase family (includes alkanesul); SFQ46434.1 (Conserved hypothetical protein); SFQ46448.1 (acyl-CoA thioester hydrolase) -> Mixed, incl. Thioesterase domain, and Lipoprotein
SFN29796.1 (Uncharacterized conserved protein PhnB, glyoxalase superfamily); SFN29821.1 (RNA polymerase sigma-70 factor, ECF subfamily); SFN29845.1 (Alpha/beta hydrolase family protein); SFN14153.1 (Putative drug exporter of the RND superfamily); SFN14177.1 (Transcriptional regulatory protein, C terminal); SFN25329.1 (NAD(P)-dependent dehydrogenase, short-chain alcohol dehydrogenase fami); SFN25362.1 (DNA-binding transcriptional regulator, AcrR family); SFN25397.1 (Regulatory protein, tetR family); SFN25426.1 (Methyltransferase domain-containing protein); SFN45522.1 (Uncharacterized membrane protein); SFN45549.1 (DNA helicase HerA, contains HAS-barrel and ATPase domains); SFN45584.1 (Exonuclease); SFN45612.1 (Hypothetical protein); SFN45650.1 (Hypothetical protein); SFO39462.1 (DNA-binding transcriptional regulator, Lrp family); SFO39482.1 (Imidazolonepropionase); SFO39508.1 (Major Facilitator Superfamily protein); SFO39530.1 (Predicted ATPase); SFP89879.1 (Hypothetical protein); SFP89901.1 (Pentapeptide repeat-containing protein); SFP99072.1 (Drug/metabolite transporter, DME family); SFP99131.1 (Major Facilitator Superfamily protein); SFP99161.1 (Beta-lactamase class A); SFQ03078.1 (Uncharacterized membrane protein YccC) -> Mostly uncharacterized, incl. Hydrolase activity, acting on carbon-nitrogen (but not peptide) bonds, in cyclic amides, and Pentapeptide repeats (9 copies)
SFN29796.1 (Uncharacterized conserved protein PhnB, glyoxalase superfamily); SFN29821.1 (RNA polymerase sigma-70 factor, ECF subfamily); SFN29845.1 (Alpha/beta hydrolase family protein); SFN14153.1 (Putative drug exporter of the RND superfamily); SFN14177.1 (Transcriptional regulatory protein, C terminal); SFN25329.1 (NAD(P)-dependent dehydrogenase, short-chain alcohol dehydrogenase fami); SFN25362.1 (DNA-binding transcriptional regulator, AcrR family); SFN25397.1 (Regulatory protein, tetR family); SFN25426.1 (Methyltransferase domain-containing protein); SFN45522.1 (Uncharacterized membrane protein); SFN45549.1 (DNA helicase HerA, contains HAS-barrel and ATPase domains); SFN45584.1 (Exonuclease); SFN45612.1 (Hypothetical protein); SFN45650.1 (Hypothetical protein) -> Mostly uncharacterized, incl. Serine aminopeptidase, S33, and Methyltransferase domain
SFN14153.1 (Putative drug exporter of the RND superfamily); SFN14177.1 (Transcriptional regulatory protein, C terminal); SFN25329.1 (NAD(P)-dependent dehydrogenase, short-chain alcohol dehydrogenase fami); SFN25362.1 (DNA-binding transcriptional regulator, AcrR family); SFN25397.1 (Regulatory protein, tetR family); SFN25426.1 (Methyltransferase domain-containing protein) -> Mixed, incl. Methyltransferase domain, and AAA ATPase domain
SFN09148.1 (4-hydroxy-tetrahydrodipicolinate reductase); SFN61150.1 (7-alpha-hydroxysteroid dehydrogenase); SFN61177.1 (Hypothetical protein); SFN86906.1 (Ketosteroid isomerase-related protein); SFN87151.1 (Acyl-CoA dehydrogenase); SFN87636.1 (Long-chain acyl-CoA synthetase); SFN87675.1 (Hypothetical protein); SFN87714.1 (Acetyl-CoA acetyltransferase); SFN87752.1 (acetyl-CoA C-acetyltransferase); SFN87792.1 (Acyl-CoA synthetase (AMP-forming)/AMP-acid ligase II); SFO22803.1 (fatty-acyl-CoA synthase); SFO64969.1 (Hypothetical protein); SFO63914.1 (Hypothetical protein); SFO63931.1 (Hypothetical protein); SFO63942.1 (Acyl-CoA dehydrogenase); SFO63954.1 (fatty-acyl-CoA synthase); SFO63973.1 (DNA-binding transcriptional regulator, AcrR family); SFO64529.1 (Ferredoxin); SFP17032.1 (3-oxosteroid 1-dehydrogenase); SFP17062.1 (DNA-binding transcriptional regulator, AcrR family); SFP17090.1 (3-oxoacyl-[acyl-carrier protein] reductase); SFP17456.1 (fatty-acyl-CoA synthase); SFP17490.1 (Hypothetical protein); SFP17516.1 (Uncharacterized OB-fold protein, contains Zn-ribbon domain); SFP17544.1 (acyl-CoA dehydrogenase); SFP17581.1 (MaoC like domain-containing protein); SFP17690.1 (N-terminal half of MaoC dehydratase); SFP47828.1 (NADH-FMN oxidoreductase RutF, flavin reductase (DIM6/NTAB) family); SFP47868.1 (2-hydroxy-6-oxonona-2,4-dienedioate hydrolase); SFP47901.1 (3-oxosteroid 1-dehydrogenase); SFP47942.1 (3-ketosteroid 9alpha-monooxygenase subunit B); SFP47983.1 (Acyl-CoA dehydrogenase); SFP48019.1 (2,3-dihydroxybiphenyl 1,2-dioxygenase); SFP48061.1 (3-oxo-5alpha-steroid 4-dehydrogenase); SFP48095.1 (Probable F420-dependent oxidoreductase, Rv2161c family); SFP48126.1 (SnoaL-like domain-containing protein); SFP48163.1 (fatty-acyl-CoA synthase); SFP48387.1 (3-ketosteroid 9alpha-monooxygenase subunit A); SFP48427.1 (3-hydroxy-9,10-secoandrosta-1,3,5(10)-triene-9, 17-dione monooxygenase); SFP65470.1 (NAD(P)-dependent dehydrogenase, short-chain alcohol dehydrogenase fami); SFP65499.1 (NAD(P)-dependent dehydrogenase, short-chain alcohol dehydrogenase fami); SFP65528.1 (enoyl-CoA hydratase); SFP65556.1 (Glutaconate CoA-transferase subunit A); SFP65590.1 (Acyl CoA:acetate/3-ketoacid CoA transferase, beta subunit); SFP65619.1 (NAD(P)H-dependent flavin oxidoreductase YrpB, nitropropane dioxygenase); SFP65647.1 (Peroxiredoxin); SFP66099.1 (2,4-dienoyl-CoA reductase); SFP66160.1 (DNA-binding transcriptional regulator, AcrR family); SFP66189.1 (3-oxoacyl-[acyl-carrier protein] reductase); SFP66224.1 (Acyl-CoA dehydrogenase); SFP66253.1 (Glycosyltransferase involved in cell wall bisynthesis); SFP66289.1 (CDP-glycerol glycerophosphotransferase); SFQ00200.1 (Acyl-CoA dehydrogenase); SFQ10985.1 (Steroid delta-isomerase); SFQ21145.1 (SnoaL-like domain-containing protein); SFQ21165.1 (Hypothetical protein); SFQ21190.1 (NAD(P)-dependent dehydrogenase, short-chain alcohol dehydrogenase fami); SFQ21222.1 (Sulfotransferase family protein); SFQ28826.1 (3,4-dihydroxy-9,10-secoandrosta-1,3, 5(10)-triene-9,17-dione 4,5-dioxy) -> Mixed, incl. Steroid metabolic process, and Acyl-CoA oxidase/dehydrogenase, middle domain superfamily
SFN45522.1 (Uncharacterized membrane protein); SFN45549.1 (DNA helicase HerA, contains HAS-barrel and ATPase domains); SFN45584.1 (Exonuclease); SFN45612.1 (Hypothetical protein); SFN45650.1 (Hypothetical protein) -> Mixed, incl. Exonuclease, and DNA duplex unwinding
SFP89879.1 (Hypothetical protein); SFP89901.1 (Pentapeptide repeat-containing protein); SFP99072.1 (Drug/metabolite transporter, DME family); SFP99131.1 (Major Facilitator Superfamily protein); SFP99161.1 (Beta-lactamase class A); SFQ03078.1 (Uncharacterized membrane protein YccC) -> Mixed, incl. Pentapeptide repeats (9 copies), and Beta-lactamase, class-A active site
SFN09148.1 (4-hydroxy-tetrahydrodipicolinate reductase); SFN86906.1 (Ketosteroid isomerase-related protein); SFN87151.1 (Acyl-CoA dehydrogenase); SFN87636.1 (Long-chain acyl-CoA synthetase); SFN87675.1 (Hypothetical protein); SFN87714.1 (Acetyl-CoA acetyltransferase); SFN87752.1 (acetyl-CoA C-acetyltransferase); SFN87792.1 (Acyl-CoA synthetase (AMP-forming)/AMP-acid ligase II); SFO22803.1 (fatty-acyl-CoA synthase); SFO63914.1 (Hypothetical protein); SFO63931.1 (Hypothetical protein); SFO63942.1 (Acyl-CoA dehydrogenase); SFO63954.1 (fatty-acyl-CoA synthase); SFO63973.1 (DNA-binding transcriptional regulator, AcrR family); SFP17032.1 (3-oxosteroid 1-dehydrogenase); SFP17062.1 (DNA-binding transcriptional regulator, AcrR family); SFP17090.1 (3-oxoacyl-[acyl-carrier protein] reductase); SFP17456.1 (fatty-acyl-CoA synthase); SFP17490.1 (Hypothetical protein); SFP17516.1 (Uncharacterized OB-fold protein, contains Zn-ribbon domain); SFP17544.1 (acyl-CoA dehydrogenase); SFP17581.1 (MaoC like domain-containing protein); SFP17690.1 (N-terminal half of MaoC dehydratase); SFP47828.1 (NADH-FMN oxidoreductase RutF, flavin reductase (DIM6/NTAB) family); SFP47868.1 (2-hydroxy-6-oxonona-2,4-dienedioate hydrolase); SFP47901.1 (3-oxosteroid 1-dehydrogenase); SFP47942.1 (3-ketosteroid 9alpha-monooxygenase subunit B); SFP47983.1 (Acyl-CoA dehydrogenase); SFP48019.1 (2,3-dihydroxybiphenyl 1,2-dioxygenase); SFP48061.1 (3-oxo-5alpha-steroid 4-dehydrogenase); SFP48387.1 (3-ketosteroid 9alpha-monooxygenase subunit A); SFP48427.1 (3-hydroxy-9,10-secoandrosta-1,3,5(10)-triene-9, 17-dione monooxygenase); SFP65470.1 (NAD(P)-dependent dehydrogenase, short-chain alcohol dehydrogenase fami); SFP65499.1 (NAD(P)-dependent dehydrogenase, short-chain alcohol dehydrogenase fami); SFP65528.1 (enoyl-CoA hydratase); SFP65556.1 (Glutaconate CoA-transferase subunit A); SFP65590.1 (Acyl CoA:acetate/3-ketoacid CoA transferase, beta subunit); SFP65619.1 (NAD(P)H-dependent flavin oxidoreductase YrpB, nitropropane dioxygenase); SFP65647.1 (Peroxiredoxin); SFP66099.1 (2,4-dienoyl-CoA reductase); SFP66160.1 (DNA-binding transcriptional regulator, AcrR family); SFP66189.1 (3-oxoacyl-[acyl-carrier protein] reductase); SFP66224.1 (Acyl-CoA dehydrogenase); SFP66253.1 (Glycosyltransferase involved in cell wall bisynthesis); SFP66289.1 (CDP-glycerol glycerophosphotransferase); SFQ00200.1 (Acyl-CoA dehydrogenase); SFQ10985.1 (Steroid delta-isomerase); SFQ21145.1 (SnoaL-like domain-containing protein); SFQ21165.1 (Hypothetical protein); SFQ21190.1 (NAD(P)-dependent dehydrogenase, short-chain alcohol dehydrogenase fami); SFQ21222.1 (Sulfotransferase family protein); SFQ28826.1 (3,4-dihydroxy-9,10-secoandrosta-1,3, 5(10)-triene-9,17-dione 4,5-dioxy) -> Mixed, incl. Steroid metabolic process, and Acyl-CoA oxidase/dehydrogenase, middle domain superfamily
SFN09148.1 (4-hydroxy-tetrahydrodipicolinate reductase); SFN86906.1 (Ketosteroid isomerase-related protein); SFN87151.1 (Acyl-CoA dehydrogenase); SFN87636.1 (Long-chain acyl-CoA synthetase); SFN87675.1 (Hypothetical protein); SFN87714.1 (Acetyl-CoA acetyltransferase); SFN87752.1 (acetyl-CoA C-acetyltransferase); SFN87792.1 (Acyl-CoA synthetase (AMP-forming)/AMP-acid ligase II); SFO22803.1 (fatty-acyl-CoA synthase); SFP17032.1 (3-oxosteroid 1-dehydrogenase); SFP17062.1 (DNA-binding transcriptional regulator, AcrR family); SFP17090.1 (3-oxoacyl-[acyl-carrier protein] reductase); SFP17456.1 (fatty-acyl-CoA synthase); SFP17490.1 (Hypothetical protein); SFP17516.1 (Uncharacterized OB-fold protein, contains Zn-ribbon domain); SFP17544.1 (acyl-CoA dehydrogenase); SFP17581.1 (MaoC like domain-containing protein); SFP17690.1 (N-terminal half of MaoC dehydratase); SFP47828.1 (NADH-FMN oxidoreductase RutF, flavin reductase (DIM6/NTAB) family); SFP47868.1 (2-hydroxy-6-oxonona-2,4-dienedioate hydrolase); SFP47901.1 (3-oxosteroid 1-dehydrogenase); SFP47942.1 (3-ketosteroid 9alpha-monooxygenase subunit B); SFP47983.1 (Acyl-CoA dehydrogenase); SFP48019.1 (2,3-dihydroxybiphenyl 1,2-dioxygenase); SFP48061.1 (3-oxo-5alpha-steroid 4-dehydrogenase); SFP48387.1 (3-ketosteroid 9alpha-monooxygenase subunit A); SFP48427.1 (3-hydroxy-9,10-secoandrosta-1,3,5(10)-triene-9, 17-dione monooxygenase); SFP65470.1 (NAD(P)-dependent dehydrogenase, short-chain alcohol dehydrogenase fami); SFP65499.1 (NAD(P)-dependent dehydrogenase, short-chain alcohol dehydrogenase fami); SFP65528.1 (enoyl-CoA hydratase); SFP65556.1 (Glutaconate CoA-transferase subunit A); SFP65590.1 (Acyl CoA:acetate/3-ketoacid CoA transferase, beta subunit); SFP65619.1 (NAD(P)H-dependent flavin oxidoreductase YrpB, nitropropane dioxygenase); SFP65647.1 (Peroxiredoxin); SFP66099.1 (2,4-dienoyl-CoA reductase); SFP66160.1 (DNA-binding transcriptional regulator, AcrR family); SFP66189.1 (3-oxoacyl-[acyl-carrier protein] reductase); SFP66224.1 (Acyl-CoA dehydrogenase); SFP66253.1 (Glycosyltransferase involved in cell wall bisynthesis); SFP66289.1 (CDP-glycerol glycerophosphotransferase); SFQ00200.1 (Acyl-CoA dehydrogenase); SFQ10985.1 (Steroid delta-isomerase); SFQ21145.1 (SnoaL-like domain-containing protein); SFQ21165.1 (Hypothetical protein); SFQ21190.1 (NAD(P)-dependent dehydrogenase, short-chain alcohol dehydrogenase fami); SFQ21222.1 (Sulfotransferase family protein); SFQ28826.1 (3,4-dihydroxy-9,10-secoandrosta-1,3, 5(10)-triene-9,17-dione 4,5-dioxy) -> Mixed, incl. Steroid metabolic process, and Acyl-CoA oxidase/dehydrogenase, middle domain superfamily
SFN29158.1 (VanZ like family protein); SFN29180.1 (CubicO group peptidase, beta-lactamase class C family); SFN29217.1 (Protein of unknown function); SFN29235.1 (DNA-binding transcriptional regulator, MarR family); SFN29251.1 (NADH dehydrogenase, FAD-containing subunit); SFN19923.1 (Permease of the drug/metabolite transporter (DMT) superfamily); SFN25076.1 (Hypothetical protein); SFN27086.1 (Probable F420-dependent oxidoreductase, MSMEG_2516 family); SFN50559.1 (Hypothetical protein); SFN50592.1 (3-methyladenine DNA glycosylase AlkD); SFN79192.1 (DNA-binding transcriptional regulator, LysR family); SFN79226.1 (Predicted arabinose efflux permease, MFS family); SFN79260.1 (Hypothetical protein); SFN79324.1 (PH domain-containing protein); SFO20055.1 (Predicted arabinose efflux permease, MFS family); SFO31486.1 (TAP-like protein); SFO31514.1 (Uncharacterised ACR, YkgG family COG1556); SFO31537.1 (RNA polymerase, sigma subunit, ECF family); SFO31576.1 (L-amino acid N-acyltransferase YncA); SFO45760.1 (Anti-sigma regulatory factor (Ser/Thr protein kinase)); SFO50462.1 (Uncharacterized conserved protein); SFO63757.1 (Transcriptional regulator, LacI family); SFO63771.1 (Cysteine dioxygenase type I); SFO76472.1 (Predicted arabinose efflux permease, MFS family); SFO74289.1 (Hypothetical protein); SFO86339.1 (Hypothetical protein); SFP00188.1 (Transposase InsO and inactivated derivatives); SFP20057.1 (FtsX-like permease family protein); SFP20087.1 (Putative ABC transport system ATP-binding protein); SFP20112.1 (DNA-binding transcriptional regulator, AcrR family); SFP17120.1 (Hypothetical protein); SFP17144.1 (Pimeloyl-ACP methyl ester carboxylesterase); SFP35438.1 (SnoaL-like domain-containing protein); SFP35475.1 (Hypothetical protein); SFP35510.1 (AAA ATPase domain-containing protein); SFP43686.1 (Conserved protein containing a Zn-ribbon-like motif, possibly RNA-bind); SFP43720.1 (Glyoxalase/Bleomycin resistance protein/Dioxygenase superfamily protei); SFP43752.1 (Hypothetical protein); SFP43782.1 (Ferredoxin); SFP54977.1 (Hypothetical protein); SFQ07056.1 (Hypothetical protein); SFQ18617.1 (DNA-binding transcriptional regulator YbjK); SFQ38577.1 (3HB-oligomer hydrolase (3HBOH)); SFQ48355.1 (Regulatory protein, tetR family); SFQ48368.1 (Acetyltransferase (GNAT) family protein); SFQ48392.1 (Alpha/beta hydrolase family protein); SFQ49812.1 (3HB-oligomer hydrolase (3HBOH)) -> Mostly uncharacterized, incl. 3HB-oligomer hydrolase (3HBOH) , and SnoaL-like domain
SFN29158.1 (VanZ like family protein); SFN29180.1 (CubicO group peptidase, beta-lactamase class C family); SFN29217.1 (Protein of unknown function); SFN29235.1 (DNA-binding transcriptional regulator, MarR family); SFN29251.1 (NADH dehydrogenase, FAD-containing subunit); SFN19923.1 (Permease of the drug/metabolite transporter (DMT) superfamily); SFN25076.1 (Hypothetical protein); SFN50559.1 (Hypothetical protein); SFN50592.1 (3-methyladenine DNA glycosylase AlkD); SFO45760.1 (Anti-sigma regulatory factor (Ser/Thr protein kinase)); SFO76472.1 (Predicted arabinose efflux permease, MFS family); SFO74289.1 (Hypothetical protein); SFO86339.1 (Hypothetical protein); SFP00188.1 (Transposase InsO and inactivated derivatives); SFP20057.1 (FtsX-like permease family protein); SFP20087.1 (Putative ABC transport system ATP-binding protein); SFP20112.1 (DNA-binding transcriptional regulator, AcrR family); SFP17120.1 (Hypothetical protein); SFP17144.1 (Pimeloyl-ACP methyl ester carboxylesterase); SFP43686.1 (Conserved protein containing a Zn-ribbon-like motif, possibly RNA-bind); SFP43720.1 (Glyoxalase/Bleomycin resistance protein/Dioxygenase superfamily protei); SFP43752.1 (Hypothetical protein); SFP43782.1 (Ferredoxin); SFP54977.1 (Hypothetical protein); SFQ07056.1 (Hypothetical protein); SFQ18617.1 (DNA-binding transcriptional regulator YbjK); SFQ38577.1 (3HB-oligomer hydrolase (3HBOH)); SFQ48355.1 (Regulatory protein, tetR family); SFQ48368.1 (Acetyltransferase (GNAT) family protein); SFQ48392.1 (Alpha/beta hydrolase family protein); SFQ49812.1 (3HB-oligomer hydrolase (3HBOH)) -> Mostly uncharacterized, incl. 3HB-oligomer hydrolase (3HBOH) , and VanZ-like
SFN19923.1 (Permease of the drug/metabolite transporter (DMT) superfamily); SFN25076.1 (Hypothetical protein); SFN50559.1 (Hypothetical protein); SFN50592.1 (3-methyladenine DNA glycosylase AlkD); SFO45760.1 (Anti-sigma regulatory factor (Ser/Thr protein kinase)); SFO76472.1 (Predicted arabinose efflux permease, MFS family); SFO74289.1 (Hypothetical protein); SFO86339.1 (Hypothetical protein); SFP00188.1 (Transposase InsO and inactivated derivatives); SFP20057.1 (FtsX-like permease family protein); SFP20087.1 (Putative ABC transport system ATP-binding protein); SFP20112.1 (DNA-binding transcriptional regulator, AcrR family); SFP17120.1 (Hypothetical protein); SFP17144.1 (Pimeloyl-ACP methyl ester carboxylesterase); SFP43686.1 (Conserved protein containing a Zn-ribbon-like motif, possibly RNA-bind); SFP43720.1 (Glyoxalase/Bleomycin resistance protein/Dioxygenase superfamily protei); SFP43752.1 (Hypothetical protein); SFP43782.1 (Ferredoxin); SFP54977.1 (Hypothetical protein); SFQ07056.1 (Hypothetical protein); SFQ18617.1 (DNA-binding transcriptional regulator YbjK); SFQ38577.1 (3HB-oligomer hydrolase (3HBOH)); SFQ48355.1 (Regulatory protein, tetR family); SFQ48368.1 (Acetyltransferase (GNAT) family protein); SFQ48392.1 (Alpha/beta hydrolase family protein); SFQ49812.1 (3HB-oligomer hydrolase (3HBOH)) -> Mostly uncharacterized, incl. 3HB-oligomer hydrolase (3HBOH) , and 3Fe-4S ferredoxin
SFN19923.1 (Permease of the drug/metabolite transporter (DMT) superfamily); SFN25076.1 (Hypothetical protein); SFO45760.1 (Anti-sigma regulatory factor (Ser/Thr protein kinase)); SFO74289.1 (Hypothetical protein); SFO86339.1 (Hypothetical protein); SFP20057.1 (FtsX-like permease family protein); SFP20087.1 (Putative ABC transport system ATP-binding protein); SFP20112.1 (DNA-binding transcriptional regulator, AcrR family); SFP43686.1 (Conserved protein containing a Zn-ribbon-like motif, possibly RNA-bind); SFP43720.1 (Glyoxalase/Bleomycin resistance protein/Dioxygenase superfamily protei); SFP43752.1 (Hypothetical protein); SFP43782.1 (Ferredoxin); SFQ18617.1 (DNA-binding transcriptional regulator YbjK); SFQ48355.1 (Regulatory protein, tetR family); SFQ48368.1 (Acetyltransferase (GNAT) family protein); SFQ48392.1 (Alpha/beta hydrolase family protein) -> Mostly uncharacterized, incl. 3Fe-4S ferredoxin, and HTH-type transcriptional repressor Sco4008, C-terminal
